Organism: Nitrosomonas nitrosa. Proteins placed by automatic annotation (unreviewed entries).

Member: anhydro-N-acetylmuramic acid kinase (EC 2.7.1.170). Genes: anmK (SAMN05421880_11655, A0A1I4QVA9)
  1,6-anhydro-N-acetyl-beta-muramate + ATP + H2O = N-acetyl-D-muramate 6-phosphate + ADP + H(+) [RHEA:24952]

Pathway: 1,6-anhydro-N-acetylmuramate degradation (amino-sugar metabolism) in Nitrosomonas nitrosa.
